# Valine, leucine and isoleucine degradation - Mesobacillus jeotgali
KEGG pathway mjo00280
Organism: Mesobacillus jeotgali (Prokaryotes > Bacteria > Bacilli > Mesobacillus)
Derived from the reference map by orthology, which does not show that the pathway is active here.
Class: Metabolism > Amino acid metabolism

Leucine degradation, leucine => acetoacetate + acetyl-CoA (module M00036, partly present)
1) L-Leucine <=> 4-Methyl-2-oxopentanoate. L-Leucine + 2-Oxoglutarate <=> 4-Methyl-2-oxopentanoate + L-Glutamate (R01090, EC 2.6.1.42). Catalysed by branched-chain amino acid aminotransferase: ilvE (FOF60_02880), ilvE (FOF60_18230).
2) 4-Methyl-2-oxopentanoate + Enzyme N6-(lipoyl)lysine => [Dihydrolipoyllysine-residue (2-methylpropanoyl)transferase] S-(3-methylbutanoyl)dihydrolipoyllysine. 4-Methyl-2-oxopentanoate + Thiamin diphosphate <=> 3-Methyl-1-hydroxybutyl-ThPP + CO2 (R07601, EC 1.2.4.4). Catalysed by 2-oxoisovalerate dehydrogenase E1 component subunit alpha: FOF60_16735; 2-oxoisovalerate dehydrogenase E1 component subunit beta: FOF60_09445, FOF60_16730. Then: 3-Methyl-1-hydroxybutyl-ThPP + Enzyme N6-(lipoyl)lysine <=> [Dihydrolipoyllysine-residue (2-methylpropanoyl)transferase] S-(3-methylbutanoyl)dihydrolipoyllysine + Thiamin diphosphate (R07602, EC 1.2.4.4). Catalysed by 2-oxoisovalerate dehydrogenase E1 component subunit alpha: FOF60_16735; 2-oxoisovalerate dehydrogenase E1 component subunit beta: FOF60_09445, FOF60_16730.
3) [Dihydrolipoyllysine-residue (2-methylpropanoyl)transferase] S-(3-methylbutanoyl)dihydrolipoyllysine => 3-Methylbutanoyl-CoA + Enzyme N6-(dihydrolipoyl)lysine. 3-Methylbutanoyl-CoA + Enzyme N6-(dihydrolipoyl)lysine <=> CoA + [Dihydrolipoyllysine-residue (2-methylpropanoyl)transferase] S-(3-methylbutanoyl)dihydrolipoyllysine (R04097, EC 2.3.1.168). Catalysed by 2-oxoisovalerate dehydrogenase E2 component (dihydrolipoyl transacylase): FOF60_16725.
4) Enzyme N6-(dihydrolipoyl)lysine => Enzyme N6-(lipoyl)lysine. Enzyme N6-(dihydrolipoyl)lysine + NAD+ <=> Enzyme N6-(lipoyl)lysine + NADH + H+ (R07618, EC 1.8.1.4). Catalysed by dihydrolipoyl dehydrogenase: lpdA (FOF60_07900), lpdA (FOF60_16740).
5) From the product of step 3: 3-Methylbutanoyl-CoA => 3-Methylcrotonyl-CoA. 3-Methylbutanoyl-CoA + FAD <=> 3-Methylcrotonyl-CoA + FADH2 (R04095, EC 1.3.8.7). Catalysed by acyl-CoA dehydrogenase: FOF60_12360, FOF60_12385.
6) 3-Methylcrotonyl-CoA => 3-Methylglutaconyl-CoA. Reaction R04138. No gene is listed for this step.
7) 3-Methylglutaconyl-CoA <=> (S)-3-Hydroxy-3-methylglutaryl-CoA. Reaction R02085. No gene is listed for this step.
8) (S)-3-Hydroxy-3-methylglutaryl-CoA => Acetoacetate. (S)-3-Hydroxy-3-methylglutaryl-CoA <=> Acetyl-CoA + Acetoacetate (R01360, EC 4.1.3.4). Catalysed by hydroxymethylglutaryl-CoA lyase: FOF60_16510.

Propanoyl-CoA metabolism, propanoyl-CoA => succinyl-CoA (module M00741, partly present)
1) Propanoyl-CoA => (S)-Methylmalonyl-CoA. ATP + Propanoyl-CoA + HCO3- <=> ADP + Orthophosphate + (S)-Methylmalonyl-CoA (R01859, EC 6.4.1.3). Catalysed by propionyl-CoA carboxylase beta subunit: FOF60_16665.
2) (S)-Methylmalonyl-CoA <=> (R)-Methylmalonyl-CoA. (R)-Methylmalonyl-CoA <=> (S)-Methylmalonyl-CoA (R02765, EC 5.1.99.1). Catalysed by methylmalonyl-CoA/ethylmalonyl-CoA epimerase: mce (FOF60_16670).
3) (R)-Methylmalonyl-CoA <=> Succinyl-CoA (R00833, EC 5.4.99.2). Catalysed by methylmalonyl-CoA mutase: scpA (FOF60_16715).

Further reactions
- L-Leucine <=> 4-Methyl-2-oxopentanoate. L-Leucine + H2O + NAD+ <=> 4-Methyl-2-oxopentanoate + Ammonia + NADH + H+ (R01088, EC 1.4.1.9). Catalysed by leucine dehydrogenase: FOF60_04635.
- 3-Methyl-2-oxobutanoic acid + Thiamin diphosphate => 2-Methyl-1-hydroxypropyl-ThPP. 3-Methyl-2-oxobutanoic acid + Thiamin diphosphate <=> 2-Methyl-1-hydroxypropyl-ThPP + CO2 (R07599, EC 1.2.4.4). Catalysed by 2-oxoisovalerate dehydrogenase E1 component subunit alpha: FOF60_16735; 2-oxoisovalerate dehydrogenase E1 component subunit beta: FOF60_09445, FOF60_16730.
- 2-Methyl-1-hydroxypropyl-ThPP + Enzyme N6-(lipoyl)lysine <=> [Dihydrolipoyllysine-residue (2-methylpropanoyl)transferase] S-(2-methylpropanoyl)dihydrolipoyllysine + Thiamin diphosphate (R07600, EC 1.2.4.4). Catalysed by 2-oxoisovalerate dehydrogenase E1 component subunit alpha: FOF60_16735; 2-oxoisovalerate dehydrogenase E1 component subunit beta: FOF60_09445, FOF60_16730.
- (S)-3-Methyl-2-oxopentanoic acid + Thiamin diphosphate => 2-Methyl-1-hydroxybutyl-ThPP. (S)-3-Methyl-2-oxopentanoic acid + Thiamin diphosphate <=> 2-Methyl-1-hydroxybutyl-ThPP + CO2 (R07603, EC 1.2.4.4). Catalysed by 2-oxoisovalerate dehydrogenase E1 component subunit alpha: FOF60_16735; 2-oxoisovalerate dehydrogenase E1 component subunit beta: FOF60_09445, FOF60_16730.
- Enzyme N6-(lipoyl)lysine + 2-Methyl-1-hydroxybutyl-ThPP => [Dihydrolipoyllysine-residue (2-methylpropanoyl)transferase] S-(2-methylbutanoyl)dihydrolipoyllysine + Thiamin diphosphate. 2-Methyl-1-hydroxybutyl-ThPP + Enzyme N6-(lipoyl)lysine <=> [Dihydrolipoyllysine-residue (2-methylpropanoyl)transferase] S-(2-methylbutanoyl)dihydrolipoyllysine + Thiamin diphosphate (R07604, EC 1.2.4.4). Catalysed by 2-oxoisovalerate dehydrogenase E1 component subunit alpha: FOF60_16735; 2-oxoisovalerate dehydrogenase E1 component subunit beta: FOF60_09445, FOF60_16730.
- [Dihydrolipoyllysine-residue (2-methylpropanoyl)transferase] S-(2-methylbutanoyl)dihydrolipoyllysine => (S)-2-Methylbutanoyl-CoA + Enzyme N6-(dihydrolipoyl)lysine. (S)-2-Methylbutanoyl-CoA + Enzyme N6-(dihydrolipoyl)lysine <=> CoA + [Dihydrolipoyllysine-residue (2-methylpropanoyl)transferase] S-(2-methylbutanoyl)dihydrolipoyllysine (R03174, EC 2.3.1.168). Catalysed by 2-oxoisovalerate dehydrogenase E2 component (dihydrolipoyl transacylase): FOF60_16725.
- (S)-2-Methylbutanoyl-CoA => 2-Methylbut-2-enoyl-CoA. (S)-2-Methylbutanoyl-CoA + Acceptor <=> 2-Methylbut-2-enoyl-CoA + Reduced acceptor (R03172, EC 1.3.8.1, 1.3.8.7). Catalysed by butyryl-CoA dehydrogenase: FOF60_23470; acyl-CoA dehydrogenase: FOF60_12360, FOF60_12385.
- 2-Methylbut-2-enoyl-CoA => (2S,3S)-3-Hydroxy-2-methylbutanoyl-CoA. (2S,3S)-3-Hydroxy-2-methylbutanoyl-CoA <=> 2-Methylbut-2-enoyl-CoA + H2O (R04204, EC 4.2.1.17). Catalysed by enoyl-CoA hydratase: FOF60_09360.
- 2-Methylacetoacetyl-CoA => Propanoyl-CoA + Acetyl-CoA. Propanoyl-CoA + Acetyl-CoA <=> CoA + 2-Methylacetoacetyl-CoA (R00927, EC 2.3.1.16). Catalysed by acetyl-CoA acyltransferase: FOF60_05000, FOF60_20875.
- Acetyl-CoA <=> Acetoacetyl-CoA. 2 Acetyl-CoA <=> CoA + Acetoacetyl-CoA (R00238, EC 2.3.1.16, 2.3.1.9). Catalysed by acetyl-CoA C-acetyltransferase: FOF60_12395, FOF60_16505; acetyl-CoA acyltransferase: FOF60_05000, FOF60_20875.
- [Dihydrolipoyllysine-residue (2-methylpropanoyl)transferase] S-(2-methylpropanoyl)dihydrolipoyllysine => 2-Methylpropanoyl-CoA + Enzyme N6-(dihydrolipoyl)lysine. 2-Methylpropanoyl-CoA + Enzyme N6-(dihydrolipoyl)lysine <=> CoA + [Dihydrolipoyllysine-residue (2-methylpropanoyl)transferase] S-(2-methylpropanoyl)dihydrolipoyllysine (R02662, EC 2.3.1.168). Catalysed by 2-oxoisovalerate dehydrogenase E2 component (dihydrolipoyl transacylase): FOF60_16725.
- 2-Methylpropanoyl-CoA => 2-Methylprop-2-enoyl-CoA. 2-Methylpropanoyl-CoA + Acceptor <=> 2-Methylprop-2-enoyl-CoA + Reduced acceptor (R02661, EC 1.3.8.1, 1.3.8.7). Catalysed by butyryl-CoA dehydrogenase: FOF60_23470; acyl-CoA dehydrogenase: FOF60_12360, FOF60_12385.
- 2-Methylprop-2-enoyl-CoA => (S)-3-Hydroxyisobutyryl-CoA. 2-Methylprop-2-enoyl-CoA + H2O <=> (S)-3-Hydroxyisobutyryl-CoA (R04224, EC 4.2.1.17). Catalysed by enoyl-CoA hydratase: FOF60_09360.
- (S)-Methylmalonate semialdehyde => Methylmalonate. (S)-Methylmalonate semialdehyde + NAD+ + H2O <=> Methylmalonate + NADH + H+ (R03869, EC 1.2.1.3). Catalysed by aldehyde dehydrogenase (NAD+): FOF60_09370, FOF60_12590.
- 3-Methylcrotonyl-CoA <=> 3-Hydroxyisovaleryl-CoA. 3-Hydroxyisovaleryl-CoA <=> 3-Methylcrotonyl-CoA + H2O (R04137, EC 4.2.1.17). Catalysed by enoyl-CoA hydratase: FOF60_09360.
- Acetoacetate <=> Acetoacetyl-CoA. Succinyl-CoA + Acetoacetate <=> Succinate + Acetoacetyl-CoA (R00410, EC 2.8.3.5). Catalysed by 3-oxoacid CoA-transferase subunit A: FOF60_16500.
- L-Valine <=> 3-Methyl-2-oxobutanoic acid. L-Valine + 2-Oxoglutarate <=> 3-Methyl-2-oxobutanoic acid + L-Glutamate (R01214, EC 2.6.1.42). Catalysed by branched-chain amino acid aminotransferase: ilvE.
- L-Valine <=> 3-Methyl-2-oxobutanoic acid. L-Valine + H2O + NAD+ <=> 3-Methyl-2-oxobutanoic acid + Ammonia + NADH + H+ (R01434, EC 1.4.1.9). Catalysed by leucine dehydrogenase: FOF60_04635.
- L-Isoleucine <=> (S)-3-Methyl-2-oxopentanoic acid. L-Isoleucine + 2-Oxoglutarate <=> (S)-3-Methyl-2-oxopentanoic acid + L-Glutamate (R02199, EC 2.6.1.42). Catalysed by branched-chain amino acid aminotransferase: ilvE.
- L-3-Aminoisobutanoate <=> (S)-Methylmalonate semialdehyde. L-3-Aminoisobutanoate + 2-Oxoglutarate <=> (S)-Methylmalonate semialdehyde + L-Glutamate (R04188, EC 2.6.1.22). Catalysed by 4-aminobutyrate aminotransferase / (S)-3-amino-2-methylpropionate transaminase / 5-aminovalerate transaminase: gabT (FOF60_15360).
